Protein homeostasis > ubiquitin-proteasome system > N-degron pathways > Ac/N-degron pathway > Doa10 E3 ubiquitin ligase complex > E3 ubiquitin ligase component Doa10
Carpinus fangiana, MapMan bin assignment (PLAZA 5.0)

Identifier: 19.2.1.1.1.1
Parent bin: Protein homeostasis > ubiquitin-proteasome system > N-degron pathways > Ac/N-degron pathway > Doa10 E3 ubiquitin ligase complex

Genes assigned to this bin (2):
- Cfa004547
- Cfa022658
